o-diquinones biosynthesis

Organism: Miscanthus sinensis
Source: MsinensisCyc enzyme list, placed on PMN pathways by enzyme name (computationally predicted pathway/genome database)

Identifier: PWY-6752
Synonyms: biosynthesis of o-diquinones; fruit browning
Pathway class: Aromatic Compound Biosynthesis
Expected taxonomic range: Embryophyta
Expected taxonomic range: Embryophyta
References: PMID 20039636, 7948897, 15826049, 7678763, 8098228

Summary (from the reference record of this pathway):
One of the reasons for fruit browning is the catalytic oxidation of phenolic substrates by polyphenoloxidase (PPO). Polyphenol oxidases catalyze two distinct reactions: the hydroxylation of monophenols to o-diphenols (EC 1.14.18.1), and the dehydrogenation of o-dihydroxyphenols to o-quinones (EC 1.10.3.1). The products of the latter reaction are strong electrophiles that autoxidize, forming melanin, and are also capable of covalently modifying and crosslinking a variety of cellular nucleophiles. The formation of quinone adducts, usually brown or black, is the primary effect of PPO on fruit browning [PMID 7678763]. Some PPO endogenous substrates that have been identified in the pericarp tissues include flavan-3-ols and their dimers in lychee and longan, proanthocyanidins, (+)-catechin, and phlorizin in apple, dopamine in banana, and (-)-epicatechin and proanthocyanidin A2 in rambutan [PMID 20722899]. This pathway shows the biosynthesis of a typical o-diquinone, 1,2-benzoquinone, by the action of catechol oxidases in potato tubers [PMID 7678763] and fruits of tomato plants [PMID 8098228]. In tomato the PPOs belong to a gene family of seven members. They fall into three structural classes and all are located on chromosome 8. The PPOs encode copper-binding sites typical of bacterial and fungal PPOs [PMID 8098228]. Understanding this pathway is crucial to finding ways of delaying or preventing browning, as pericarp browning of fruits has serious commercial implications for storage and transport

Reaction steps:
1. 2 catechol + dioxygen => 2 H2O + 2 1,2-benzoquinone (EC 1.10.3.1; CATECHOL-OXIDASE-RXN)
   enzyme: catechol oxidase, encoded by Misin18G191400, Misin11G197000, Misin05G298800, Misin19G185200, Misin13G048200, Misin10G160200, Misin13G048400, Misin06G291100, MisinT328900, Misin07G125000, Misin06G060100, Misin07G132300

Genes (12): Misin18G191400, Misin11G197000, Misin05G298800, Misin19G185200, Misin13G048200, Misin10G160200, Misin13G048400, Misin06G291100, MisinT328900, Misin07G125000, Misin06G060100, Misin07G132300
